MapMan bin: Cell wall organisation > pectin > rhamnogalacturonan I > modification and degradation > rhamnogalacturonan-I galactose oxidase *(RUBY)
Species: Solanum tuberosum
Database: MapMan bin assignment (Mercator4 v7, UniTato)
Identifier: 21.3.2.2.1
Parent bin: Cell wall organisation > pectin > rhamnogalacturonan I > modification and degradation

Genes assigned to this bin (5):
Soltu.DM.04G036240, Soltu.DM.12G005260, Soltu.DM.04G036250, Soltu.DM.04G036230, Soltu.DM.04G036260
